Glycine, serine and threonine metabolism in Sordaria macrospora (strain ATCC MYA-333 / DSM 997 / K(L3346) / K-hell)
Subsystem of Path2Models BMID000000141434, a genome-scale metabolic model of Sordaria macrospora (strain ATCC MYA-333 / DSM 997 / K(L3346) / K-hell). It holds 32 reactions and 32 genes.
The model assigns no subsystems; reactions are grouped by the KEGG pathway of their KEGG reaction, so a group may be only a fragment of its pathway. Arrows are two-way because the pipeline did not curate directions.

1. 3-Phospho-D-glycerate:NAD+ 2-oxidoreductase (MNXR4184_i), EC 1.1.1.95
   H(+) + NADH(2-) + 3-phospho-hydroxypyruvate ⇌ 3-phospho-D-glycerate + NAD(+)  (intracellular)
   Genes: SMAC_03452 or SMAC_04507

2. 2-Phospho-D-glycerate 2,3-phosphomutase (MNXR4195_i), EC 5.4.2.1, 5.4.2.4
   3-phospho-D-glycerate ⇌ 2-phospho-D-glycerate  (intracellular)
   Genes: SMAC_03693 or SMAC_06797

3. ATP:(R)-glycerate 3-phosphotransferase (MNXR2756_i), EC 2.7.1.31
   H(+) + 3-phospho-D-glycerate + ADP ⇌ D-glycerate + ATP  (intracellular)
   Genes: SMAC_09270

4. L-Homoserine:NAD+ oxidoreductase (MNXR3044_i), EC 1.1.1.3
   H(+) + NADH(2-) + L-aspartate 4-semialdehyde ⇌ L-homoserine zwitterion + NAD(+)  (intracellular)
   Genes: SMAC_06351

5. ATP:L-homoserine O-phosphotransferase (MNXR3047_i), EC 2.7.1.39
   H(+) + O-phosphonato-L-homoserine(2-) + ADP ⇌ ATP + L-homoserine zwitterion  (intracellular)
   Genes: SMAC_07850

6. L-homoserine:NADP+ oxidoreductase (MNXR3045_i), EC 1.1.1.3
   H(+) + L-aspartate 4-semialdehyde + NADPH ⇌ L-homoserine zwitterion + NADP(+)  (intracellular)
   Genes: SMAC_06351

7. L-Aspartate-4-semialdehyde:NADP+ oxidoreductase (phosphorylating) (MNXR832_i), EC 1.2.1.11
   H(+) + 4-phosphonato-L-aspartic acid(2-) + NADPH ⇌ L-aspartate 4-semialdehyde + NADP(+) + phosphate  (intracellular)
   Genes: SMAC_01246

8. dihydrolipoylprotein:NAD+ oxidoreductase (MNXR2572_i), EC 1.8.1.4
   H(+) + NADH(2-) + lipoylprotein ⇌ dihydrolipoylprotein + NAD(+)  (intracellular)
   Genes: SMAC_08297

9. S-aminomethyldihydrolipoylprotein:(6S)-tetrahydrofolate aminomethyltransferase (ammonia-forming) (MNXR55550_i), EC 2.1.2.10
   NH4(+) + dihydrolipoylprotein + (6R)-5,10-methylenetetrahydrofolate ⇌ (6S)-5,6,7,8-tetrahydrofolate + S(8)-aminomethyldihydrolipoylprotein  (intracellular)
   Genes: SMAC_04291 or SMAC_03713 or SMAC_07643

10. glycine:lipoylprotein oxidoreductase (decarboxylating and acceptor-aminomethylating) (MNXR55549_i), EC 1.4.4.2
   CO(2) + S(8)-aminomethyldihydrolipoylprotein ⇌ glycine + lipoylprotein  (intracellular)
   Genes: SMAC_05995

11. L-Serine:glyoxylate aminotransferase (MNXR5465_i), EC 2.6.1.45
   L-serine + glyoxylate ⇌ glycine + 3-hydroxypyruvate  (intracellular)
   Genes: SMAC_02504 or SMAC_03713 or SMAC_07643

12. L-Allothreonine acetaldehyde-lyase (MNXR5056_i), EC 4.1.2.48, 4.1.2.49, 4.1.2.5
   glycine + acetaldehyde ⇌ L-allothreonine zwitterion  (intracellular)
   Genes: SMAC_00221

13. L-Arginine:glycine amidinotransferase (MNXR2742_i), EC 2.1.4.1
   L-ornithinium(1+) + guanidinoacetic acid zwitterion ⇌ glycine + L-argininium(1+)  (intracellular)
   Genes: SMAC_06919

14. 5,10-Methylenetetrahydrofolate:glycine hydroxymethyltransferase (MNXR2619_i), EC 2.1.2.1
   (6R)-5,10-methylenetetrahydrofolate + H2O + glycine ⇌ L-serine + (6S)-5,6,7,8-tetrahydrofolate  (intracellular)
   Genes: SMAC_03713 or SMAC_07643 or SMAC_04291

15. L-Serine:pyruvate aminotransferase (MNXR4896_i), EC 2.6.1.51
   pyruvate + L-serine ⇌ L-alanine zwitterion + 3-hydroxypyruvate  (intracellular)
   Genes: SMAC_02504

16. L-serine hydro-lyase (adding homocysteine; L-cystathionine-forming) (MNXR1363_i), EC 4.2.1.22
   H2O + L-cystathionine dizwitterion ⇌ homocysteine zwitterion + L-serine  (intracellular)
   Genes: SMAC_09602

17. Trimethylaminoacetate:L-homosysteine S-methyltransferase (MNXR949_i), EC 2.1.1.5
   homocysteine zwitterion + betaine ⇌ N,N-dimethylglycine zwitterion + L-methionine zwitterion  (intracellular)
   Genes: SMAC_01479 or SMAC_05345 or SMAC_06023

18. O-phospho-L-serine phosphohydrolase (MNXR4486_i), EC 3.1.3.2, 3.1.3.26, 3.1.3.3, 3.1.3.8
   H2O + O-phospho-L-serine ⇌ L-serine + phosphate  (intracellular)
   Genes: SMAC_05447

19. L-serine ammonia-lyase (MNXR4812_i), EC 4.2.1.13, 4.3.1.15, 4.3.1.17, 4.3.1.19
   NH4(+) + pyruvate ⇌ L-serine  (intracellular)
   Genes: SMAC_03112 or SMAC_07383

20. CDP-diacylglycerol:L-serine 3-phosphatidyltransferase (MNXR58187_i), EC 2.7.8.8
   H(+) + CMP + 3-sn-phosphatidyl-L-serine ⇌ a CDP-diacylglycerol + L-serine  (intracellular)
   Genes: SMAC_03504

21. L-serine hydro-lyase [adding 1-C-(indol-3-yl)glycerol 3-phosphate; L-tryptophan and glyceraldehyde-3-phosphate-forming] (MNXR5139_i), EC 4.2.1.20
   H2O + D-glyceraldehyde 3-phosphate + L-tryptophan zwitterion ⇌ L-serine + (1S,2R)-1-C-(indol-3-yl)glycerol 3-phosphate(2-)  (intracellular)
   Genes: SMAC_08139

22. L-serine hydro-lyase (adding hydrogen sulfide, L-cysteine-forming) (MNXR35532_i), EC 4.2.1.22, 4.4.1.1
   H2O + L-cysteine zwitterion ⇌ H(+) + L-serine + hydrogen sulfide  (intracellular)
   Genes: SMAC_09602

23. L-threonine acetaldehyde-lyase (glycine-forming) (MNXR5055_i), EC 4.1.2.48, 4.1.2.5
   glycine + acetaldehyde ⇌ L-threonine zwitterion  (intracellular)
   Genes: SMAC_00221

24. L-threonine ammonia-lyase (2-oxobutanoate-forming) (MNXR5058_i), EC 4.3.1.19
   NH4(+) + 2-oxobutanoate ⇌ L-threonine zwitterion  (intracellular)
   Genes: SMAC_03112 or SMAC_07383

25. O-phospho-L-homoserine phosphate-lyase (adding water;L-threonine-forming) (MNXR5064_i), EC 4.2.3.1, 4.2.99.2
   O-phosphonato-L-homoserine(2-) + H2O ⇌ L-threonine zwitterion + phosphate  (intracellular)
   Genes: SMAC_08873

26. succinyl-CoA:glycine C-succinyltransferase (decarboxylating) (MNXR628_i), EC 2.3.1.37
   H(+) + glycine + succinyl-CoA(5-) ⇌ CoA + CO(2) + 5-aminolevulinate  (intracellular)
   Genes: SMAC_05362

27. Glycine:2-oxoglutarate aminotransferase (MNXR33777_i), EC 2.6.1.4, 2.6.1.44
   2-oxoglutarate + glycine ⇌ glyoxylate + L-glutamate  (intracellular)
   Genes: SMAC_02504

28. Glycine:ferricytochrome-c oxidoreductase (deaminating) (MNXR14580_i), EC 1.4.2.1
   H2O + 2 ferricytochrome c + glycine ⇌ 2 H(+) + NH4(+) + 2 ferrocytochrome c + glyoxylate  (intracellular)
   Genes: SMAC_02504

29. glycine:oxygen oxidoreductase (deaminating) (MNXR2774_i), EC 1.4.3.19, 1.4.3.3
   H2O + glycine + dioxygen ⇌ NH4(+) + hydrogen peroxide + glyoxylate  (intracellular)
   Genes: SMAC_02504

30. L-cystathionine cysteine-lyase (deaminating; 2-oxobutanoate-forming) (MNXR1358_i), EC 4.4.1.1
   H2O + L-cystathionine dizwitterion ⇌ NH4(+) + 2-oxobutanoate + L-cysteine zwitterion  (intracellular)
   Genes: SMAC_04891

31. aminoacetone:oxygen oxidoreductase(deaminating) (MNXR314_i), EC 1.4.3.21, 1.4.3.4
   NH4(+) + hydrogen peroxide + methylglyoxal ⇌ ammonioacetone + H2O + dioxygen  (intracellular)
   Genes: SMAC_00731 or SMAC_05665 or SMAC_08598

32. ATP:L-aspartate 4-phosphotransferase (MNXR861_i), EC 2.7.2.4
   ATP + L-aspartate(1-) ⇌ 4-phosphonato-L-aspartic acid(2-) + ADP  (intracellular)
   Genes: SMAC_04468

Genes: SMAC_03693, SMAC_06797, SMAC_09270, SMAC_02504, SMAC_03713, SMAC_07643, SMAC_03452, SMAC_04507, SMAC_09602, SMAC_04891, SMAC_00221, SMAC_06919, SMAC_04468, SMAC_05447, SMAC_04291, SMAC_03112, SMAC_07383, SMAC_08873, SMAC_01246, SMAC_07850, SMAC_05995, SMAC_05362, SMAC_06351, SMAC_00731, SMAC_05665, SMAC_08598, SMAC_08297, SMAC_03504, SMAC_08139, SMAC_01479, SMAC_05345, SMAC_06023